Cationic antimicrobial peptide (CAMP) resistance - Pseudomonas juntendi
KEGG pathway pju01503
Organism: Pseudomonas juntendi (Prokaryotes > Bacteria > other Gammaproteobacteria > Pseudomonas)
The steps and any description are KEGG's general ones. This genome's genes are matched to them by orthology.
Class: Human Diseases > Drug resistance: antimicrobial

## Interactions and regulation (reference wiring, genes placed by orthology)
* Key: -> activation, -| inhibition, => induced expression, =| repressed expression, --- binding, -+- dissociation, ..> indirect effect, -/- lost interaction, ... state change.
* C18G peptide -> L1P09_19155 [phoQ]
* L1P09_19155 [phoQ] -> L1P09_19160 [phoP]
* L1P09_17790 [cpxR] => L1P09_22680 [amiABC]; L1P09_09690 [ldtA_B_C_E]; L1P09_19945 [degP]; dsbA; L1P09_17955 [PPIA]
* ttgA/L1P09_13945 [acrA]/L1P09_20450 [acrA] --- ttgB/L1P09_13950 [acrB]/L1P09_20455 [acrB]
* the complex of ttgA/L1P09_13945 [acrA]/L1P09_20450 [acrA] + ttgB/L1P09_13950 [acrB]/L1P09_20455 [acrB] --- L1P09_06285 [tolC]/L1P09_22810 [tolC]
* lpxA -> KDO2-lipid A

## Genes
* L1P09_19155: ATP-binding protein [K07637; EC 2.7.13.3]
* L1P09_19160: response regulator [K07660]
* L1P09_18230: phosphoethanolamine--lipid A transferase [K03760; EC 2.7.8.43]
* L1P09_25280: phosphoethanolamine--lipid A transferase [K03760; EC 2.7.8.43]
* L1P09_17790: response regulator transcription factor [K07662]
* L1P09_22680: N-acetylmuramoyl-L-alanine amidase [K01448; EC 3.5.1.28]
* L1P09_09690: L,D-transpeptidase family protein [K19236]
* L1P09_19945: DegQ family serine endoprotease [K04771; EC 3.4.21.107]
* dsbA (L1P09_00420): thiol:disulfide interchange protein DsbA [K03673; EC 1.8.4.15]
* L1P09_17955: peptidylprolyl isomerase A [K03767; EC 5.2.1.8]
* L1P09_13945: efflux RND transporter periplasmic adaptor subunit [K03585]
* ttgA (L1P09_20200): toluene efflux RND transporter periplasmic adaptor subunit TtgA [K03585]
* L1P09_20450: efflux RND transporter periplasmic adaptor subunit [K03585]
* L1P09_13950: multidrug efflux RND transporter permease subunit [K18138]
* ttgB (L1P09_20205): multidrug efflux RND transporter permease subunit TtgB [K18138]
* L1P09_20455: multidrug efflux RND transporter permease subunit [K18138]
* L1P09_06285: TolC family outer membrane protein [K12340]
* L1P09_22810: TolC family outer membrane protein [K12340]
* lpxA (L1P09_05305): acyl-ACP--UDP-N-acetylglucosamine O-acyltransferase [K00677; EC 2.3.1.129]
* mprF (L1P09_19095): bifunctional lysylphosphatidylglycerol flippase/synthetase MprF [K14205; EC 2.3.2.3]
